Nucleotide Salvage Pathway in Lacinutrix venerupis DOK2 8
Subsystem of EMBL GEMs Lacinutrix venerupis DOK2 8, a genome-scale metabolic model of Lacinutrix venerupis DOK2 8. It holds 83 reactions and 39 genes.
The model file names no subsystems; reactions are grouped by the subsystem or pathway that their identifiers have in BiGG, VMH, KEGG or MetaCyc, so a group may be only a fragment of its pathway.

1. Adenylate kinase (ADK1), EC 2.7.4.3
   AMP + ATP <-> 2 ADP  (cytosol)
   Genes: WP_076732034.1

2. Adentylate kinase (GTP) (ADK3), EC 2.7.4.4
   AMP + GTP <-> ADP + GDP  (cytosol)
   Genes: WP_076731777.1 or WP_076732034.1

3. Ap4A synthetase (AP4AS), EC 2.7.7
   2 ATP + H+ -> P1,P4-Bis(5'-adenosyl) tetraphosphate + Diphosphate  (cytosol)
   Genes: WP_076732181.1

4. Ap4A hydrolase (AP4AH), EC 3.6.1.41
   P1,P4-Bis(5'-adenosyl) tetraphosphate + H2O -> 2 ADP + 2 H+  (cytosol)
   Genes: WP_076734224.1

5. ATP amine hydrolysis (spontaneous) (ATPHs), EC 3.5.4.18
   ATP + H+ + H2O -> ITP + Ammonium  (cytosol)
   Genes: none (spontaneous)

6. Adentylate kinase (ITP) (ADK4)
   AMP + ITP <-> ADP + IDP  (cytosol)
   Genes: WP_076732034.1

7. Nucleoside-triphosphatase (ITP) (NTP10), EC 3.6.1.5
   H2O + ITP -> H+ + IDP + Phosphate  (cytosol)
   Genes: WP_076733990.1

8. Nucleoside triphosphate pyrophosphorylase (itp) (NTPP9), EC 3.6.1.8
   H2O + ITP -> H+ + IMP + Diphosphate  (cytosol)
   Genes: WP_076732330.1

9. 5'-nucleotidase (IMP) (NTD11), EC 3.1.3.5
   H2O + IMP -> Inosine + Phosphate  (cytosol)
   Genes: WP_076733555.1 or WP_076734170.1

10. Purine-nucleoside phosphorylase (Inosine) (PUNP5), EC 2.4.2.15
   Inosine + Phosphate <-> Hypoxanthine + Alpha-D-Ribose 1-phosphate  (cytosol)
   Genes: WP_076733238.1 or WP_076734220.1

11. Hypoxanthine dehydrogenase (HXAND), EC 1.17.1.4
   H2O + Hypoxanthine + NAD+ -> H+ + NADH + Xanthine  (cytosol)

12. Purine-nucleoside phosphorylase (Xanthosine) (PUNP7), EC 2.4.2.1
   Phosphate + Xanthosine <-> Alpha-D-Ribose 1-phosphate + Xanthine  (cytosol)
   Genes: WP_076733238.1 or WP_076734220.1

13. Purine-nucleoside phosphorylase (Adenosine) (PUNP1), EC 2.4.2.1
   Adenosine + Phosphate <-> Adenine + Alpha-D-Ribose 1-phosphate  (cytosol)
   Genes: WP_076733238.1 or WP_076734220.1

14. Adenine deaminase (ADD), EC 3.5.4.2
   Adenine + H+ + H2O -> Hypoxanthine + Ammonium  (cytosol)
   Genes: WP_076733353.1 or WP_076733825.1

15. Purine-nucleoside phosphorylase (Deoxyinosine) (PUNP6), EC 2.4.2.4
   Deoxyinosine + Phosphate <-> 2-Deoxy-D-ribose 1-phosphate + Hypoxanthine  (cytosol)
   Genes: WP_076733238.1 or WP_076734220.1

16. Deoxyuridine phosphorylase (DURIPP), EC 2.4.2.4
   Deoxyuridine + Phosphate <-> 2-Deoxy-D-ribose 1-phosphate + Uracil  (cytosol)
   Genes: WP_076734220.1

17. Purine-nucleoside phosphorylase (Deoxyadenosine) (PUNP2), EC 2.4.2.1
   Deoxyadenosine + Phosphate <-> 2-Deoxy-D-ribose 1-phosphate + Adenine  (cytosol)
   Genes: WP_076733238.1 or WP_076734220.1

18. Purine-nucleoside phosphorylase (Deoxyguanosine) (PUNP4), EC 2.4.2.4
   Deoxyguanosine + Phosphate <-> 2-Deoxy-D-ribose 1-phosphate + Guanine  (cytosol)
   Genes: WP_076733238.1 or WP_076734220.1

19. Guanine deaminase (GUAD), EC 3.5.4.3
   Guanine + H+ + H2O -> Ammonium + Xanthine  (cytosol)

20. Purine-nucleoside phosphorylase (Guanosine) (PUNP3), EC 2.4.2.15
   Guanosine + Phosphate <-> Guanine + Alpha-D-Ribose 1-phosphate  (cytosol)
   Genes: WP_076733238.1 or WP_076734220.1

21. Uracil phosphoribosyltransferase (UPPRT), EC 2.4.2.9
   5-Phospho-alpha-D-ribose 1-diphosphate + Uracil -> Diphosphate + UMP  (cytosol)
   Genes: WP_076731526.1 or WP_076733027.1 or WP_076733498.1

22. 5'-nucleotidase (UMP) (NTD2), EC 3.1.3.5
   H2O + UMP -> Phosphate + Uridine  (cytosol)
   Genes: WP_076733555.1 or WP_076733556.1 or WP_076734170.1 or WP_083678323.1

23. Uridine kinase  ATPUridine (URIK1), EC 2.7.1.48
   ATP + Uridine -> ADP + H+ + UMP  (cytosol)
   Genes: WP_076733678.1

24. UMP kinase (UMPK), EC 2.7.4.4
   ATP + UMP <-> ADP + UDP  (cytosol)
   Genes: WP_076731726.1 or WP_076733024.1 or WP_076734300.1

25. Uridine kinase (GTP:Uridine) (URIK2), EC 2.7.1.48
   GTP + Uridine -> GDP + H+ + UMP  (cytosol)
   Genes: WP_076733678.1

26. Cytosine deaminase (CSND), EC 3.5.4.1
   Cytosine + H+ + H2O -> Ammonium + Uracil  (cytosol)
   Genes: WP_076731869.1

27. Cytidylate kinase (CMP) (CYTK1), EC 2.7.4.25
   ATP + CMP <-> ADP + CDP  (cytosol)
   Genes: WP_076731726.1 or WP_076733024.1

28. Nucleoside-diphosphate kinase (ATP:CDP) (NDPK3), EC 2.7.4.6
   ATP + CDP <-> ADP + CTP  (cytosol)
   Genes: WP_076733705.1

29. Nucleoside-triphosphatase (CTP) (NTP5), EC 3.6.1.5
   CTP + H2O -> CDP + H+ + Phosphate  (cytosol)
   Genes: WP_076733990.1

30. Pyruvate kinase(4) (PYK4), EC 2.7.1.40
   CDP + H+ + Phosphoenolpyruvate -> CTP + Pyruvate  (cytosol)
   Genes: WP_076731491.1

31. Nucleoside triphosphate pyrophosphorylase (ctp) (NTPP4), EC 3.6.1.8
   CTP + H2O -> CMP + H+ + Diphosphate  (cytosol)
   Genes: WP_076732330.1

32. Ribonucleoside-diphosphate reductase (CDP) (RNDR3), EC 1.17.4.1
   CDP + Reduced thioredoxin -> DCDP + H2O + Oxidized thioredoxin  (cytosol)
   Genes: WP_076731858.1 or WP_076731924.1 or WP_076731952.1 or (WP_076731857.1 and WP_076731858.1)

33. Cytidylate kinase (dCMP) (CYTK2), EC 2.7.4.25
   ATP + DCMP <-> ADP + DCDP  (cytosol)
   Genes: WP_076733024.1

34. Nucleoside-diphosphate kinase (ATP:dCDP) (NDPK7), EC 2.7.4.6
   ATP + DCDP <-> ADP + DCTP  (cytosol)
   Genes: WP_076733705.1

35. Nucleoside triphosphate pyrophosphorylase (dctp) (NTPP3), EC 3.6.1.65
   DCTP + H2O -> DCMP + H+ + Diphosphate  (cytosol)
   Genes: WP_076732330.1

36. 5'-nucleotidase (dCMP) (NTD3), EC 3.1.3.89
   DCMP + H2O -> Deoxycytidine + Phosphate  (cytosol)
   Genes: WP_076733556.1 or WP_076734170.1

37. Deoxycytidine deaminase (DCYTD), EC 3.5.4.5
   Deoxycytidine + H+ + H2O -> Deoxyuridine + Ammonium  (cytosol)
   Genes: WP_076733906.1

38. Deoxyuridine kinase (ATP:Deoxyuridine) (DURIK1), EC 2.7.1.21
   ATP + Deoxyuridine -> ADP + DUMP + H+  (cytosol)
   Genes: WP_076731624.1

39. 5'-nucleotidase (dUMP) (NTD1), EC 3.1.3.89
   DUMP + H2O -> Deoxyuridine + Phosphate  (cytosol)
   Genes: WP_076733556.1 or WP_076734170.1 or WP_083678323.1

40. Thymidylate synthase (TMDS), EC 2.1.1.45
   DUMP + 5,10-Methylenetetrahydrofolate -> 7,8-Dihydrofolate + DTMP  (cytosol)
   Genes: WP_076734094.1

41. DTMP kinase (DTMPK), EC 2.7.4.9
   ATP + DTMP <-> ADP + DTDP  (cytosol)

42. Nucleoside-diphosphate kinase (ATP:dTDP) (NDPK4), EC 2.7.4.6
   ATP + DTDP <-> ADP + DTTP  (cytosol)
   Genes: WP_076733705.1

43. Nucleoside triphosphate pyrophosphorylase (dttp) (NTPP7), EC 3.6.1.19
   DTTP + H2O -> DTMP + H+ + Diphosphate  (cytosol)
   Genes: WP_076732330.1

44. 5'-nucleotidase (dTMP) (NTD5), EC 3.1.3.89
   DTMP + H2O -> Phosphate + Thymidine  (cytosol)
   Genes: WP_076733556.1 or WP_076734170.1 or WP_083678323.1

45. Thymidine kinase (ATP:thymidine) (TMDK1), EC 2.7.1.21
   ATP + Thymidine -> ADP + DTMP + H+  (cytosol)
   Genes: WP_076731624.1

46. Uridylate kinase (dUMP) (URIDK2r), EC 2.7.4.9
   ATP + DUMP <-> ADP + DUDP  (cytosol)
   Genes: WP_076733024.1 or WP_076734300.1

47. Nucleoside-diphosphate kinase (ATP:dUDP) (NDPK6), EC 2.7.4.6
   ATP + DUDP <-> ADP + DUTP  (cytosol)
   Genes: WP_076733705.1

48. DUTP diphosphatase (DUTPDP), EC 3.6.1.23
   DUTP + H2O -> DUMP + H+ + Diphosphate  (cytosol)
   Genes: WP_076732330.1 or WP_076734330.1

49. GTP amine hydrolysis (spontaneous) (GTPHs)
   GTP + H+ + H2O -> Ammonium + XTP  (cytosol)
   Genes: none (spontaneous)

50. Nucleoside triphosphate pyrophosphorylase (xtp) (NTPP11), EC 3.6.1.66
   H2O + XTP -> H+ + Diphosphate + Xanthosine 5'-phosphate  (cytosol)
   Genes: WP_076732697.1

51. 5'-nucleotidase (XMP) (NTD10), EC 3.1.3.5
   H2O + Xanthosine 5'-phosphate -> Phosphate + Xanthosine  (cytosol)
   Genes: WP_076733555.1 or WP_076733556.1 or WP_076734170.1

52. Nucleoside-diphosphate kinase (ATP:GDP) (NDPK1), EC 2.7.4.6
   ATP + GDP <-> ADP + GTP  (cytosol)
   Genes: WP_076733705.1

53. Nucleoside-diphosphate kinase (ATP:UDP) (NDPK2), EC 2.7.4.6
   ATP + UDP <-> ADP + UTP  (cytosol)
   Genes: WP_076733705.1

54. Nucleoside triphosphate pyrophosphorylase (utp) (NTPP8), EC 3.6.1.8
   H2O + UTP -> H+ + Diphosphate + UMP  (cytosol)
   Genes: WP_076732330.1

55. Nicotinate-nucleotide adenylyltransferase (NNATr), EC 2.7.7.18
   ATP + H+ + Nicotinate D-ribonucleotide <-> Deamino-NAD+ + Diphosphate  (cytosol)
   Genes: WP_076731778.1

56. 5'-nucleotidase (CMP) (NTD4), EC 3.1.3.91
   CMP + H2O -> Cytidine + Phosphate  (cytosol)
   Genes: WP_076733555.1 or WP_076733556.1 or WP_076734170.1

57. Cytidine deaminase (CYTD), EC 3.5.4.5
   Cytidine + H+ + H2O -> Ammonium + Uridine  (cytosol)
   Genes: WP_076733906.1

58. ATP:cytidine 5'-phosphotransferase (CYTDK1), EC 2.7.1.48
   ATP + Cytidine -> ADP + CMP + H+  (cytosol)
   Genes: WP_076733678.1

59. Cytidine kinase (GTP) (CYTDK2), EC 2.7.1.48
   Cytidine + GTP -> CMP + GDP + H+  (cytosol)
   Genes: WP_076733678.1

60. 5'-nucleotidase (AMP) (NTD7), EC 3.1.3.5
   AMP + H2O -> Adenosine + Phosphate  (cytosol)
   Genes: WP_076733555.1 or WP_076733556.1 or WP_076734170.1

61. Adenosine kinase (ADNK1), EC 2.7.1.74
   Adenosine + ATP -> ADP + AMP + H+  (cytosol)
   Genes: WP_076731485.1 or WP_076732034.1 or WP_076734026.1

62. Nucleoside-triphosphatase (GTP) (NTP3), EC 3.6.5.6
   GTP + H2O -> GDP + H+ + Phosphate  (cytosol)
   Genes: WP_076733990.1

63. Nucleoside triphosphate pyrophosphorylase (gtp) (NTPP2), EC 3.6.1.8
   GTP + H2O -> GMP + H+ + Diphosphate  (cytosol)
   Genes: WP_076732330.1 or WP_076732590.1

64. Guanylate kinase (GMP:ATP) (GK1), EC 2.7.4.8
   ATP + GMP <-> ADP + GDP  (cytosol)
   Genes: WP_076731777.1

65. 5'-nucleotidase (GMP) (NTD9), EC 3.1.3.5
   GMP + H2O -> Guanosine + Phosphate  (cytosol)
   Genes: WP_076733555.1 or WP_076733556.1 or WP_076734170.1

66. Nucleoside triphosphate pyrophosphorylase (atp) (NTPP6), EC 3.6.1.8
   ATP + H2O -> AMP + H+ + Diphosphate  (cytosol)
   Genes: WP_076732330.1

67. Pyruvate kinase(2) (PYK2), EC 2.7.1.40
   H+ + Phosphoenolpyruvate + UDP -> Pyruvate + UTP  (cytosol)
   Genes: WP_076731491.1

68. Pyruvate kinase(3) (PYK3), EC 2.7.1.40
   GDP + H+ + Phosphoenolpyruvate -> GTP + Pyruvate  (cytosol)
   Genes: WP_076731491.1

69. Ribonucleoside-diphosphate reductase (ADP) (RNDR1), EC 1.17.4.1
   ADP + Reduced thioredoxin -> DADP + H2O + Oxidized thioredoxin  (cytosol)
   Genes: WP_076731858.1 or WP_076731924.1 or WP_076731952.1 or (WP_076731857.1 and WP_076731858.1)

70. Deoxyadenylate kinase (DADK), EC 2.7.4.3
   ATP + DAMP <-> ADP + DADP  (cytosol)
   Genes: WP_076732034.1 or WP_076732314.1

71. Nucleoside-diphosphate kinase (ATP:dADP) (NDPK8), EC 2.7.4.6
   ATP + DADP <-> ADP + DATP  (cytosol)
   Genes: WP_076733705.1

72. DATP amine hydrolysis (spontaneous) (DATPHs)
   DATP + H+ + H2O -> DITP + Ammonium  (cytosol)
   Genes: none (spontaneous)

73. Nucleoside triphosphate pyrophosphorylase (ditp) (NTPP10), EC 3.6.1.66
   DITP + H2O -> DIMP + H+ + Diphosphate  (cytosol)
   Genes: WP_076732330.1 or WP_076732697.1

74. 5'-nucleotidase (dIMP) (NTD12)
   DIMP + H2O -> Deoxyinosine + Phosphate  (cytosol)
   Genes: WP_076734170.1

75. Nucleoside triphosphate pyrophosphorylase (datp) (NTPP5), EC 3.6.1.19
   DATP + H2O -> DAMP + H+ + Diphosphate  (cytosol)
   Genes: WP_076732330.1

76. 5'-nucleotidase (dAMP) (NTD6), EC 3.1.3.89
   DAMP + H2O -> Deoxyadenosine + Phosphate  (cytosol)
   Genes: WP_076733556.1 or WP_076734170.1

77. Ribonucleoside-diphosphate reductase (GDP) (RNDR2), EC 1.17.4.1
   GDP + Reduced thioredoxin -> DGDP + H2O + Oxidized thioredoxin  (cytosol)
   Genes: WP_076731858.1 or WP_076731924.1 or WP_076731952.1 or (WP_076731857.1 and WP_076731858.1)

78. Deoxyguanylate kinase (dGMP:ATP) (DGK1), EC 2.7.4.8
   ATP + DGMP <-> ADP + DGDP  (cytosol)
   Genes: WP_076731777.1

79. Nucleoside-diphosphate kinase (ATP:dGDP) (NDPK5), EC 2.7.4.6
   ATP + DGDP <-> ADP + DGTP  (cytosol)
   Genes: WP_076733705.1

80. Nucleoside triphosphate pyrophosphorylase (dgtp) (NTPP1), EC 3.6.1.19
   DGTP + H2O -> DGMP + H+ + Diphosphate  (cytosol)
   Genes: WP_076732330.1 or WP_076732590.1

81. 5'-nucleotidase (dGMP) (NTD8), EC 3.1.3.89
   DGMP + H2O -> Deoxyguanosine + Phosphate  (cytosol)
   Genes: WP_076733556.1 or WP_076734170.1

82. Nucleoside triphosphate tripolyhydrolase (NTPTP1), EC 3.1.5.1
   DGTP + H2O -> Deoxyguanosine + Inorganic triphosphate  (cytosol)
   Genes: WP_076731864.1

83. Ribonucleoside-diphosphate reductase (UDP) (RNDR4), EC 1.17.4.1
   Reduced thioredoxin + UDP -> DUDP + H2O + Oxidized thioredoxin  (cytosol)
   Genes: WP_076731858.1 or WP_076731924.1 or WP_076731952.1 or (WP_076731857.1 and WP_076731858.1)

Genes: WP_076733353.1, WP_076733825.1, WP_076732034.1, WP_076731777.1, WP_076731485.1, WP_076734026.1, WP_076734224.1, WP_076732181.1, WP_076731869.1, WP_076733906.1, WP_076733678.1, WP_076731726.1, WP_076733024.1, WP_076732314.1, WP_076731624.1, WP_076734220.1, WP_076732330.1, WP_076734330.1, WP_076733705.1, WP_076731778.1, WP_076733556.1, WP_076734170.1, WP_083678323.1, WP_076733555.1, WP_076733990.1, WP_076732590.1, WP_076732697.1, WP_076731864.1, WP_076733238.1, WP_076731491.1, WP_076731858.1, WP_076731924.1, WP_076731952.1, WP_076731857.1, WP_076734094.1, WP_076734300.1, WP_076731526.1, WP_076733027.1, WP_076733498.1